Protein lipoylation via exogenous pathway in Streptococcus peroris ATCC 700780

Class: Protein modification. Proteins placed by automatic annotation (unreviewed entries).

Sub-pathway: protein N(6)-(lipoyl)lysine from lipoate
Step 1 of 2: lipoate--protein ligase (EC 6.3.1.20). Genes: lplA (HMPREF9180_0798, E8KBE3)
  L-lysyl-[lipoyl-carrier protein] + (R)-lipoate + ATP = N(6)-[(R)-lipoyl]-L-lysyl-[lipoyl-carrier protein] + AMP + diphosphate + H(+) [RHEA:49288]
